A KEGG organism pathway
Organism: Mycolicibacterium insubricum (Prokaryotes > Bacteria > Actinomycetota > Mycolicibacterium)
Genes are placed on KEGG's reference pathway by orthology. The organism may not use every step.

## Reaction sequence 1 (genes listed for only part of it)
1) D-Glyceraldehyde 3-phosphate + Pyruvate <=> 1-Deoxy-D-xylulose 5-phosphate. Pyruvate + D-Glyceraldehyde 3-phosphate <=> 1-Deoxy-D-xylulose 5-phosphate + CO2 (R05636, EC 2.2.1.7). Catalysed by 1-deoxy-D-xylulose-5-phosphate synthase: dxs (MINS_22780).
2) 1-Deoxy-D-xylulose 5-phosphate => 2-C-Methyl-D-erythritol 4-phosphate. 2-C-Methyl-D-erythritol 4-phosphate + NADP+ <=> 1-Deoxy-D-xylulose 5-phosphate + NADPH + H+ (R05688, EC 1.1.1.267). Catalysed by 1-deoxy-D-xylulose-5-phosphate reductoisomerase: dxr (MINS_21050).
3) 2-C-Methyl-D-erythritol 4-phosphate => 4-(Cytidine 5'-diphospho)-2-C-methyl-D-erythritol. 2-C-Methyl-D-erythritol 4-phosphate + CTP <=> 4-(Cytidine 5'-diphospho)-2-C-methyl-D-erythritol + Diphosphate (R05633, EC 2.7.7.60). Catalysed by 2-C-methyl-D-erythritol 4-phosphate cytidylyltransferase: ispD (MINS_00870).
4) 4-(Cytidine 5'-diphospho)-2-C-methyl-D-erythritol => 2-Phospho-4-(cytidine 5'-diphospho)-2-C-methyl-D-erythritol. 4-(Cytidine 5'-diphospho)-2-C-methyl-D-erythritol + ATP <=> 2-Phospho-4-(cytidine 5'-diphospho)-2-C-methyl-D-erythritol + ADP (R05634, EC 2.7.1.148). Catalysed by 4-diphosphocytidyl-2-C-methyl-D-erythritol kinase: ispE (MINS_39390).
5) 2-Phospho-4-(cytidine 5'-diphospho)-2-C-methyl-D-erythritol => 2-C-Methyl-D-erythritol 2,4-cyclodiphosphate. 2-Phospho-4-(cytidine 5'-diphospho)-2-C-methyl-D-erythritol <=> 2-C-Methyl-D-erythritol 2,4-cyclodiphosphate + CMP (R05637, EC 4.6.1.12). Catalysed by 2-C-methyl-D-erythritol 2,4-cyclodiphosphate synthase: ispF (MINS_00860).
6) 2-C-Methyl-D-erythritol 2,4-cyclodiphosphate => 1-Hydroxy-2-methyl-2-butenyl 4-diphosphate. 2-C-Methyl-D-erythritol 2,4-cyclodiphosphate + 2 Reduced ferredoxin <=> 1-Hydroxy-2-methyl-2-butenyl 4-diphosphate + H2O + 2 Oxidized ferredoxin (R08689, EC 1.17.7.1). Catalysed by (E)-4-hydroxy-3-methylbut-2-enyl-diphosphate synthase: ispG (MINS_21070). Alternatively: 1-Hydroxy-2-methyl-2-butenyl 4-diphosphate + H2O + Oxidized flavodoxin <=> 2-C-Methyl-D-erythritol 2,4-cyclodiphosphate + Reduced flavodoxin (R10859, EC 1.17.7.3). Catalysed by (E)-4-hydroxy-3-methylbut-2-enyl-diphosphate synthase: ispG.
7) 1-Hydroxy-2-methyl-2-butenyl 4-diphosphate => Isopentenyl diphosphate. 1-Hydroxy-2-methyl-2-butenyl 4-diphosphate + 2 Reduced ferredoxin + 2 H+ <=> Isopentenyl diphosphate + 2 Oxidized ferredoxin + H2O (R05884, EC 1.17.7.4). Catalysed by 4-hydroxy-3-methylbut-2-en-1-yl diphosphate reductase: ispH (MINS_38380).
8) Isopentenyl diphosphate <=> Dimethylallyl diphosphate. Reaction R01123. No gene is listed for this step.

## Reaction sequence 2
1) Dimethylallyl diphosphate + Isopentenyl diphosphate => Geranyl diphosphate. Dimethylallyl diphosphate + Isopentenyl diphosphate <=> Diphosphate + Geranyl diphosphate (R01658, EC 2.5.1.1). Catalysed by geranylgeranyl diphosphate synthase, type I: MINS_31200.
2) Geranyl diphosphate + Isopentenyl diphosphate => trans,trans-Farnesyl diphosphate. Geranyl diphosphate + Isopentenyl diphosphate <=> Diphosphate + trans,trans-Farnesyl diphosphate (R02003, EC 2.5.1.10). Catalysed by geranylgeranyl diphosphate synthase, type I: MINS_31200.
3) trans,trans-Farnesyl diphosphate + Isopentenyl diphosphate => Geranylgeranyl diphosphate. trans,trans-Farnesyl diphosphate + Isopentenyl diphosphate <=> Diphosphate + Geranylgeranyl diphosphate (R02061, EC 2.5.1.29). Catalysed by geranylgeranyl diphosphate synthase, type I: MINS_31200.

## Further reactions
Acetyl-CoA <=> Acetoacetyl-CoA. 2 Acetyl-CoA <=> CoA + Acetoacetyl-CoA (R00238, EC 2.3.1.16, 2.3.1.9). Catalysed by acetyl-CoA C-acetyltransferase: MINS_00060, MINS_02550, MINS_06290, MINS_08400, MINS_08560, MINS_27010, MINS_36310, MINS_38790, MINS_40010, MINS_40880, MINS_42060, MINS_42300, MINS_43110.
Geranyl diphosphate + Isopentenyl diphosphate => 2-cis,6-trans-Farnesyl diphosphate. Geranyl diphosphate + Isopentenyl diphosphate <=> 2-cis,6-trans-Farnesyl diphosphate + Diphosphate (R08528, EC 2.5.1.68). Catalysed by short-chain Z-isoprenyl diphosphate synthase: MINS_38630.
2-cis,6-trans-Farnesyl diphosphate => trans,octacis-Decaprenyl diphosphate. 2-cis,6-trans-Farnesyl diphosphate + 7 Isopentenyl diphosphate <=> trans,octacis-Decaprenyl diphosphate + 7 Diphosphate (R09244, EC 2.5.1.86). Catalysed by trans,polycis-decaprenyl diphosphate synthase: uppS (MINS_32970).
1-Hydroxy-2-methyl-2-butenyl 4-diphosphate => Dimethylallyl diphosphate. Dimethylallyl diphosphate + 2 Oxidized ferredoxin + H2O <=> 1-Hydroxy-2-methyl-2-butenyl 4-diphosphate + 2 Reduced ferredoxin + 2 H+ (R08210, EC 1.17.7.4). Catalysed by 4-hydroxy-3-methylbut-2-en-1-yl diphosphate reductase: ispH.

## Compounds on the reference map, across all species
Pyruvate; Acetyl-CoA; D-Glyceraldehyde 3-phosphate; Isopentenyl diphosphate; Dimethylallyl diphosphate; Acetoacetyl-CoA; Geranyl diphosphate; Geranylgeranyl diphosphate; (S)-3-Hydroxy-3-methylglutaryl-CoA; (R)-Mevalonate; trans,trans-Farnesyl diphosphate; (R)-5-Phosphomevalonate; (2E,6E)-Farnesol; (R)-5-Diphosphomevalonate; all-trans-Hexaprenyl diphosphate; cis-1,4-Polyisoprene; 2-trans,6-trans-Farnesal; all-trans-Nonaprenyl diphosphate; all-trans-Octaprenyl diphosphate; all-trans-Heptaprenyl diphosphate; Protein C-terminal S-farnesyl-L-cysteine; di-trans,poly-cis-Undecaprenyl diphosphate; Protein C-terminal S-farnesyl-L-cysteine methyl ester; Phytyl diphosphate; ditrans,polycis-Polyprenyl diphosphate; Polyprenol; 2-C-Methyl-D-erythritol 4-phosphate; 4-(Cytidine 5'-diphospho)-2-C-methyl-D-erythritol; 2-Phospho-4-(cytidine 5'-diphospho)-2-C-methyl-D-erythritol; 1-Deoxy-D-xylulose 5-phosphate; 2-C-Methyl-D-erythritol 2,4-cyclodiphosphate; 1-Hydroxy-2-methyl-2-butenyl 4-diphosphate; Isoprene; 2-cis,6-trans-Farnesyl diphosphate; all-trans-Decaprenyl diphosphate; trans,octacis-Decaprenyl diphosphate; Farnesylcysteine; 2-cis,6-cis-Farnesyl diphosphate; tritrans,heptacis-Undecaprenyl diphosphate; trans,polycis-Polyprenyl diphosphate; S-Farnesyl protein; trans,trans-Farnesyl phosphate; Isopentenyl phosphate; (R)-Mevalonate 3-phosphate; (R)-Mevalonate 3,5-bisphosphate; trans-Anhydromevalonate 5-phosphate

Name of this pathway: Terpenoid backbone biosynthesis - Mycolicibacterium insubricum
KEGG pathway mij00900
Class: Metabolism > Metabolism of terpenoids and polyketides

Terpenoids, also known as isoprenoids, are a large class of natural products consisting of isoprene (C5) units. There are two biosynthetic pathways, the mevalonate pathway and the non-mevalonate pathway or the MEP/DOXP pathway, for the terpenoid building blocks: isopentenyl diphosphate (IPP) and dimethylallyl diphosphate (DMAPP). The action of prenyltransferases then generates higher-order building blocks: geranyl diphosphate (GPP), farsenyl diphosphate (FPP), and geranylgeranyl diphosphate (GGPP), which are the precursors of monoterpenoids (C10), sesquiterpenoids (C15), and diterpenoids (C20), respectively. Condensation of these building blocks gives rise to the precursors of sterols (C30) and carotenoids (C40). The MEP/DOXP pathway is absent in higher animals and fungi, but in green plants the MEP/DOXP and mevalonate pathways co-exist in separate cellular compartments. The MEP/DOXP pathway, operating in the plastids, is responsible for the formation of essential oil monoterpenes and linalyl acetate, some sesquiterpenes, diterpenes, and carotenoids and phytol. The mevalonate pathway, operating in the cytosol, gives rise to triterpenes, sterols, and most sesquiterpenes.

## Related pathways
Glycolysis / Gluconeogenesis; Steroid biosynthesis; Ubiquinone and other terpenoid-quinone biosynthesis; Cysteine and methionine metabolism; Carotenoid biosynthesis
